Ascorbate and aldarate metabolism - Psychrobacter urativorans
KEGG pathway pur00053
Organism: Psychrobacter urativorans (Prokaryotes > Bacteria > other Gammaproteobacteria > Psychrobacter)
The steps and any description are KEGG's general ones. This genome's genes are matched to them by orthology.
Class: Metabolism > Carbohydrate metabolism

## Reactions
* UDP-glucose => UDP-glucuronate. UDP-glucose + H2O + 2 NAD+ <=> UDP-glucuronate + 2 NADH + 2 H+ (R00286, EC 1.1.1.22). Catalysed by UDPglucose 6-dehydrogenase: AOC03_07005.
* D-Glucuronolactone <=> D-Glucarate. D-Glucuronolactone + NAD+ + 2 H2O <=> D-Glucarate + NADH + H+ (R02957, EC 1.2.1.3). Catalysed by aldehyde dehydrogenase (NAD+): AOC03_11820.
* 2,5-Dioxopentanoate <=> 2-Oxoglutarate. 2,5-Dioxopentanoate + NADP+ + H2O <=> 2-Oxoglutarate + NADPH + H+ (R00264, EC 1.2.1.3). Catalysed by aldehyde dehydrogenase (NAD+): AOC03_11820.
